# Serpinb2
Organism: Rattus norvegicus (translated from human by orthology)
Identifier: P29524
Protein name: Plasminogen activator inhibitor 2 type A

Regulation collected from pathway and interaction resources:
1. Gsk3a (Glycogen synthase kinase-3 alpha) activates Serpinb2 [CA1, Cui2007, Wang; PMID 6090457, 6091765]
2. Csnk1g1 activates Serpinb2 [CA1, Cui2007, Wang; PMID 6090457]
3. Signalling regulators without a cited paper, each inhibits Serpinb2: Il4 [Wang]
4. Jun (Transcription factor Jun) induces transcription of Serpinb2 [ExTRI, JASPAR, NTNU.Curated, RegNetwork, TRED, DoRothEA confidence C; PMID 22334683, 9037208]
5. A6J9I7 regulates transcription of Serpinb2 [TRRUST; PMID 12578825]
6. Fos (Protein c-Fos) induces transcription of Serpinb2 [ExTRI, NTNU.Curated; PMID 22334683]
7. Fosb (Protein FosB) induces transcription of Serpinb2 [ExTRI, NTNU.Curated; PMID 22334683]
8. Foxo1 (Forkhead box protein O1) induces transcription of Serpinb2 [Pavlidis2021; PMID 25918228]
9. Binding partners, no direction known: A6HGR5 [HPRD, Lit-BM-17; PMID 15346200]; Irf3 [HPRD, SPIKE; PMID 12883638, 16189514]; Psmb1 [BioGRID, HPRD; PMID 14732874]; Rb1 [HPRD, SPIKE; PMID 12944478, 16189514]; Serpinb2 [HINT, HPRD; PMID 11546761, 12682008, 16214170]